Pathway: Pyruvate metabolism - Hydrogenovibrio thermophilus
KEGG pathway htr00620
Organism: Hydrogenovibrio thermophilus (Prokaryotes > Bacteria > other Gammaproteobacteria > Hydrogenovibrio)
Derived from the reference map by orthology, which does not show that the pathway is active here.
Class: Metabolism > Carbohydrate metabolism

Pyruvate oxidation, pyruvate => acetyl-CoA (module M00307, complete in this genome)
1. Pyruvate + Thiamin diphosphate => 2-(alpha-Hydroxyethyl)thiamine diphosphate. Pyruvate + Thiamin diphosphate <=> 2-(alpha-Hydroxyethyl)thiamine diphosphate + CO2 (R00014, EC 1.2.4.1). Catalysed by pyruvate dehydrogenase E1 component: aceE (EPV75_05660).
2. 2-(alpha-Hydroxyethyl)thiamine diphosphate + Enzyme N6-(lipoyl)lysine <=> [Dihydrolipoyllysine-residue acetyltransferase] S-acetyldihydrolipoyllysine + Thiamin diphosphate (R03270, EC 1.2.4.1). Catalysed by pyruvate dehydrogenase E1 component: aceE.
3. [Dihydrolipoyllysine-residue acetyltransferase] S-acetyldihydrolipoyllysine <=> Acetyl-CoA + Enzyme N6-(dihydrolipoyl)lysine. Acetyl-CoA + Enzyme N6-(dihydrolipoyl)lysine <=> CoA + [Dihydrolipoyllysine-residue acetyltransferase] S-acetyldihydrolipoyllysine (R02569, EC 2.3.1.12). Catalysed by pyruvate dehydrogenase E2 component (dihydrolipoyllysine-residue acetyltransferase): aceF (EPV75_05665).
* Alternative to steps 1-3: Pyruvate => Acetyl-CoA. Pyruvate + CoA + NAD+ <=> Acetyl-CoA + CO2 + NADH + H+ (R00209, EC 1.2.1.104). Catalysed by pyruvate dehydrogenase E1 component: aceE; dihydrolipoyl dehydrogenase: lpdA (EPV75_05670), EPV75_07995; pyruvate dehydrogenase E2 component (dihydrolipoyllysine-residue acetyltransferase): aceF. Alternatively: 2 Reduced ferredoxin + Acetyl-CoA + CO2 + 2 H+ <=> 2 Oxidized ferredoxin + Pyruvate + CoA (R01196, EC 1.2.7.11). Catalysed by 2-oxoglutarate/2-oxoacid ferredoxin oxidoreductase subunit alpha: EPV75_09185; 2-oxoglutarate/2-oxoacid ferredoxin oxidoreductase subunit beta: EPV75_09190.
4. Enzyme N6-(dihydrolipoyl)lysine <=> Enzyme N6-(lipoyl)lysine. Enzyme N6-(dihydrolipoyl)lysine + NAD+ <=> Enzyme N6-(lipoyl)lysine + NADH + H+ (R07618, EC 1.8.1.4). Catalysed by dihydrolipoyl dehydrogenase: lpdA, EPV75_07995.

Phosphate acetyltransferase-acetate kinase pathway, acetyl-CoA => acetate (module M00579, complete in this genome)
1. Acetyl-CoA <=> Acetyl phosphate. Acetyl-CoA + Orthophosphate <=> CoA + Acetyl phosphate (R00230, EC 2.3.1.8). Catalysed by phosphate acetyltransferase: EPV75_00845.
2. Acetyl phosphate <=> Acetate. ATP + Acetate <=> ADP + Acetyl phosphate (R00315, EC 2.7.2.1). Catalysed by acetate kinase: EPV75_00840.

Further reactions
* Phosphoenolpyruvate => Oxaloacetate. Orthophosphate + Oxaloacetate <=> H2O + Phosphoenolpyruvate + CO2 (R00345, EC 4.1.1.31). Catalysed by phosphoenolpyruvate carboxylase: EPV75_08180.
* Pyruvate <=> Phosphoenolpyruvate. ATP + Pyruvate + H2O <=> AMP + Phosphoenolpyruvate + Orthophosphate (R00199, EC 2.7.9.2). Catalysed by pyruvate, water dikinase: EPV75_06535.
* Phosphoenolpyruvate => Pyruvate. ATP + Pyruvate <=> ADP + Phosphoenolpyruvate (R00200, EC 2.7.1.40). Catalysed by pyruvate kinase: pyk (EPV75_01805), EPV75_10215.
* Acetate <=> Acetyl adenylate. ATP + Acetate <=> Diphosphate + Acetyl adenylate (R00316, EC 6.2.1.1). Catalysed by acetyl-CoA synthetase: acs (EPV75_06140).
* Acetyl adenylate <=> Acetyl-CoA. Acetyl adenylate + CoA <=> AMP + Acetyl-CoA (R00236, EC 6.2.1.1). Catalysed by acetyl-CoA synthetase: acs.
* Acetyl-CoA => Malonyl-CoA. ATP + Acetyl-CoA + HCO3- <=> ADP + Orthophosphate + Malonyl-CoA (R00742, EC 6.4.1.2). Catalysed by acetyl-CoA carboxylase, biotin carboxylase subunit: accC (EPV75_02820); acetyl-CoA carboxylase carboxyl transferase subunit alpha: accA (EPV75_06975); acetyl-CoA carboxylase carboxyl transferase subunit beta: EPV75_04580; acetyl-CoA carboxylase biotin carboxyl carrier protein: EPV75_02825.
* Acetyl-CoA => alpha-Isopropylmalate. alpha-Isopropylmalate + CoA <=> Acetyl-CoA + 3-Methyl-2-oxobutanoic acid + H2O (R01213, EC 2.3.3.13). Catalysed by 2-isopropylmalate synthase: EPV75_03705, EPV75_10370.
* (R)-Lactate <=> Pyruvate. (R)-Lactate + NAD+ <=> Pyruvate + NADH + H+ (R00704, EC 1.1.1.28). Catalysed by D-lactate dehydrogenase: EPV75_08605.
* Phosphoenolpyruvate => Pyruvate. Nucleoside triphosphate + Pyruvate <=> NDP + Phosphoenolpyruvate (R02320, EC 2.7.1.40). Catalysed by pyruvate kinase: pyk, EPV75_10215.
* (S)-Malate <=> Fumarate. (S)-Malate <=> Fumarate + H2O (R01082, EC 4.2.1.2). Catalysed by fumarate hydratase, class II: EPV75_07510.
* (S)-Malate <=> Oxaloacetate. (S)-Malate + FAD <=> Oxaloacetate + FADH2 (R01257, EC 1.1.5.4). Catalysed by malate dehydrogenase (quinone): EPV75_10350.
* Ethanol <=> Acetaldehyde. Ethanol + NADP+ <=> Acetaldehyde + NADPH + H+ (R00746, EC 1.1.1.2). Catalysed by alcohol dehydrogenase (NADP+): EPV75_04085.
* Ethanol <=> Acetaldehyde. Ethanol + NAD+ <=> Acetaldehyde + NADH + H+ (R00754, EC 1.1.1.1). Catalysed by S-(hydroxymethyl)glutathione dehydrogenase / alcohol dehydrogenase: EPV75_06280.
* (R)-S-Lactoylglutathione => (R)-Lactate. (R)-S-Lactoylglutathione + H2O <=> Glutathione + (R)-Lactate (R01736, EC 3.1.2.6). Catalysed by hydroxyacylglutathione hydrolase: gloB (EPV75_05165).
* (R)-S-Lactoylglutathione <=> Methylglyoxal. (R)-S-Lactoylglutathione <=> Glutathione + Methylglyoxal (R02530, EC 4.4.1.5). Catalysed by lactoylglutathione lyase: gloA (EPV75_08250).

Modules complete in this genome
* Phosphate acetyltransferase-acetate kinase pathway, acetyl-CoA => acetate (M00579)
* Pyruvate oxidation, pyruvate => acetyl-CoA (M00307)
